Flavobacterium_frigidarium_S12_bc09__testmultiplegenomes.RAST.fbamodel (TheMEMOLab/SalmonMicrobialGenomeAtlas_SMGA): genome-scale metabolic model of Flavobacterium frigidarium
File Flavobacterium_frigidarium_S12_bc09__testmultiplegenomes.RAST.fbamodel.sbml in the GitHub repository TheMEMOLab/SalmonMicrobialGenomeAtlas_SMGA.

The model has 1129 reactions, 1155 metabolites and 742 genes. Metabolites by compartment: cytosol_0 1007, extracellular_0 148.
The model file names no subsystems; reactions are grouped by the subsystem or pathway that their identifiers have in BiGG, VMH, KEGG or MetaCyc, so a group may be only a fragment of its pathway.

Subsystems (reactions, genes):
- Reactions with no subsystem: 266, 206
- Transport: 84, 77
- Exchange and demand reactions: 76, 0
- Purine metabolism: 65, 46
- Pyrimidine metabolism: 54, 32
- Fatty acid biosynthesis: 34, 19
- Glycine, serine and threonine metabolism: 23, 30
- Porphyrin and chlorophyll metabolism: 20, 12
- Valine, leucine and isoleucine degradation: 19, 15
- Arginine and proline metabolism: 19, 21
- Fatty acid elongation: 18, 5
- Phenylalanine, tyrosine and tryptophan biosynthesis: 18, 16
- Lipopolysaccharide biosynthesis: 18, 15
- Glycolysis / Gluconeogenesis: 17, 27
- Alanine, aspartate and glutamate metabolism: 17, 28
- Cysteine and methionine metabolism: 16, 20
- Ubiquinone and other terpenoid-quinone biosynthesis: 16, 11
- Folate biosynthesis: 15, 18
- Histidine metabolism: 15, 14
- Pantothenate and CoA biosynthesis: 14, 9
- Lysine biosynthesis: 13, 10
- Citrate cycle (TCA cycle): 12, 11
- Valine, leucine and isoleucine biosynthesis: 12, 11
- Fatty Acid Degradation: 11, 9
- Pentose phosphate pathway: 11, 11
- Nicotinate and nicotinamide metabolism: 10, 11
- Terpenoid backbone biosynthesis: 10, 6
- Riboflavin metabolism: 9, 6
- Fructose and mannose metabolism: 9, 10
- Amino sugar and nucleotide sugar metabolism: 9, 9
- Phenylalanine metabolism: 8, 11
- Vitamin B6 metabolism: 8, 6
- Thiamine metabolism: 8, 7
- One carbon pool by folate: 8, 6
- biotin biosynthesis I: 8, 9
- Tryptophan metabolism: 7, 5
- Starch and sucrose metabolism: 7, 8
- Glyoxylate and dicarboxylate metabolism: 6, 9
- Peptidoglycan biosynthesis: 6, 6
- molybdenum cofactor biosynthesis: 6, 6
- Pyruvate metabolism: 5, 6
- Glycerophospholipid metabolism: 5, 6
- Galactose metabolism: 5, 8
- Propanoate metabolism: 5, 7
- Biotin metabolism: 5, 4
- Methane metabolism: 4, 4
- Nitrogen metabolism: 4, 7
- Streptomycin biosynthesis: 4, 7
- Carotenoid biosynthesis: 4, 2
- Benzoate degradation: 3, 5
- Lysine degradation: 3, 2
- Glycerolipid metabolism: 3, 4
- superpathway of chorismate metabolism: 3, 4
- D-Glutamine and D-glutamate metabolism: 3, 3
- Glutathione metabolism: 3, 6
- beta-Alanine metabolism: 3, 4
- Taurine and hypotaurine metabolism: 2, 2
- Carbon fixation in photosynthetic organisms: 2, 3
- Butanoate metabolism: 2, 2
- aerobic respiration I (cytochrome c): 2, 7
- Pentose and glucuronate interconversions: 2, 2
- Tyrosine metabolism: 2, 3
- Aminobenzoate degradation: 2, 2
- adenosylcobalamin biosynthesis II (aerobic): 2, 2
- D-Alanine metabolism: 2, 4
- Synthesis and degradation of ketone bodies: 2, 3
- long-chain fatty acid activation: 2, 1
- thiazole biosynthesis II (aerobic bacteria): 2, 2
- bis(guanylyl molybdenum cofactor) biosynthesis: 2, 1
- Lipid A-core biosynthesis (E. coli K-12): 2, 0
- (aminomethyl)phosphonate degradation: 1, 1
- glycerol degradation I: 1, 1
- Carbon fixation pathways in prokaryotes: 1, 1
- superoxide radicals degradation: 1, 3
- TCA cycle VII (acetate-producers): 1, 1
- ATP biosynthesis: 1, 8
- superpathway of methylglyoxal degradation: 1, 1
- pyruvate to cytochrome bo oxidase electron transfer: 1, 1
- sedoheptulose bisphosphate bypass: 1, 2
- methanogenesis from H2 and CO2: 1, 1
- Biosynthesis of siderophore group nonribosomal peptides: 1, 1
- superpathway of (Kdo)2-lipid A biosynthesis: 1, 1
- spermine and spermidine degradation I: 1, 1
- poly(ribitol phosphate) wall teichoic acid biosynthesis I (B. subtilis): 1, 2
- Cyanoamino acid metabolism: 1, 1
- L-lysine biosynthesis I: 1, 1
- rubber biosynthesis: 1, 1
- Geraniol degradation: 1, 1
- vancomycin resistance I: 1, 1
- Sulfur metabolism: 1, 5
- phenylmercury acetate degradation: 1, 1
- Caprolactam degradation: 1, 1
- Styrene degradation: 1, 1
- trehalose biosynthesis I: 1, 1
- Flavonoid biosynthesis: 1, 1
- superpathway of histidine, purine, and pyrimidine biosynthesis: 1, 1
- 9-decynoate biosynthesis: 1, 2
- muropeptide degradation: 1, 1
- thiamine diphosphate biosynthesis I (E. coli): 1, 2
- L-lysine degradation VII: 1, 0
- cytidylyl molybdenum cofactor biosynthesis: 1, 1
- biotin biosynthesis II: 1, 1
- thiazole biosynthesis I (facultative anaerobic bacteria): 1, 1
- guanylyl molybdenum cofactor biosynthesis: 1, 1
- pyruvate fermentation to acetate and lactate I: 1, 5
- lipoate biosynthesis and incorporation III (Bacillus): 1, 1
- iron reduction and absorption: 1, 0

Biomass reaction GramNegativeBiomass auto biomass: 0.0472019 L-Tryptophan + 0.00280616 TPP + 0.179456 L-Serine + 0.352233 L-Valine + 0.00280616 Ca2+ + 0.0250106 core oligosaccharide lipid A + 0.00280616 CoA + 0.127801 L-Methionine + 0.219088 L-Glutamine + 0.0311453 Stearoylcardiolipin (B. subtilis) + 0.0792636 L-Histidine + 0.00280616 Menaquinone 8 + 0.00280616 fe3 + 0.00280616 NADP + 0.154519 L-Phenylalanine + 0.246697 L-Arginine + 0.00280616 Zn2+ + 0.00280616 2-Demethylmenaquinone 8 + 0.00280616 Mn2+ + 0.200831 L-Asparagine + 0.0250106 Peptidoglycan polymer (n subunits) + 40.1102 ATP + 0.00280616 Heme + 0.00280616 Spermidine + 0.0761465 L-Cysteine + 0.200831 L-Aspartate + 0.00280616 K+ + 0.00280616 S-Adenosyl-L-methionine + 0.0250106 Bactoprenyl diphosphate + 0.211073 L-Threonine + 0.00280616 Cl- + 0.0908319 UTP + 0.0210866 dATP + 0.0311453 phosphatidylethanolamine dioctadecanoyl + 0.00280616 Pyridoxal phosphate + 0.0841036 CTP + 0.0109599 dCTP + 0.285438 L-Lysine + 0.00280616 Tetrahydrofolate + 0.00280616 Ubiquinone-8 + 35.5403 H2O + 0.00280616 ACP + Protein biosynthesis + 0.00280616 NAD + 0.00280616 Riboflavin + 0.50987 Glycine + 0.219088 L-Glutamate + DNA replication + 0.120677 L-Tyrosine + 0.00280616 Calomide + 0.00280616 Sulfate + 0.00280616 Mg + 0.00280616 Putrescine + 0.0210866 TTP + 0.0109599 dGTP + 0.00280616 GSH + 0.00280616 FAD + 0.00280616 5-Methyltetrahydrofolate + RNA transcription + 0.00280616 BIOT + 0.00280616 Cu2+ + 0.00280616 Siroheme + 0.00280616 Fe2+ + 0.375389 L-Leucine + 0.241799 L-Isoleucine + 0.184355 L-Proline + 0.00280616 FMN + 0.135407 GTP + 0.0311453 Phosphatidylglycerol dioctadecanoyl + 0.00280616 10-Formyltetrahydrofolate + 0.427934 L-Alanine + 0.00280616 Co2+ + 0.00280616 UDP-N-acetylglucosamine => 0.00280616 apo-ACP + 40 H+ + 0.484611 PPi + 0.00280616 Cobinamide + 0.00280616 Dimethylbenzimidazole + Biomass + 40 ADP + 0.0250106 Peptidoglycan polymer (n-1 subunits) + 39.9972 Phosphate